Tricarboxylic acid cycle in Novimethylophilus kurashikiensis

Class: Carbohydrate metabolism. Proteins placed by automatic annotation (unreviewed entries).

Sub-pathway: oxaloacetate from (S)-malate (quinone route)
Step 1 of 1: malate dehydrogenase (quinone) (EC 1.1.5.4). Genes: mqo (NMK_0646, A0A2R5F699)
  (S)-malate + a quinone = a quinol + oxaloacetate [RHEA:46012]

Sub-pathway: isocitrate from oxaloacetate
Step 1 of 2: citrate synthase (unknown stereospecificity) (EC 2.3.3.16); citrate (Si)-synthase (EC 2.3.3.1). Genes: gltA (NMK_1535, A0A2R5F6V9)
  oxaloacetate + acetyl-CoA + H2O = citrate + CoA + H(+) [RHEA:16845]
Step 1 of 2: citrate synthase (unknown stereospecificity) (EC 2.3.3.16); citrate (Si)-synthase (EC 2.3.3.1); 2-methylcitrate synthase (EC 2.3.3.5). Genes: prpC (NMK_2507, A0A2R5F9L2)
  oxaloacetate + acetyl-CoA + H2O = citrate + CoA + H(+) [RHEA:16845]
  propanoyl-CoA + oxaloacetate + H2O = (2S,3S)-2-methylcitrate + CoA + H(+) [RHEA:23780]
Step 2 of 2: aconitate hydratase (EC 4.2.1.3). Genes: acnB (NMK_3673, A0A2R5FFN0)
  citrate = D-threo-isocitrate [RHEA:10336]

Sub-pathway: succinate from succinyl-CoA (ligase route)
Step 1 of 1: succinate--CoA ligase (ADP-forming) (EC 6.2.1.5); succinate--CoA ligase (GDP-forming) (EC 6.2.1.4). Genes: sucD (NMK_1619, A0A2R5F754), sucC (NMK_1618, A0A2R5F8B9)
  succinate + ATP + CoA = succinyl-CoA + ADP + phosphate [RHEA:17661]
  GTP + succinate + CoA = succinyl-CoA + GDP + phosphate [RHEA:22120]

Sub-pathway: fumarate from succinate (eukaryal route)
Step 1 of 1: succinate dehydrogenase (EC 1.3.5.1). Genes: sdhA (NMK_2223, A0A2R5FDI0)
  a quinone + succinate = fumarate + a quinol [RHEA:40523]

Not placed at a step:
Other members. Genes: sdhD (NMK_2222, A0A2R5FCG3)
